16S rRNA modification in Escherichia coli O157 H7 str Sakai

Genome GCF_000008865.2 (Gammaproteobacteria); 12 of 16 orthologous groups present.

- RsmA, 16S rRNA A1518 and A1519 N6-dimethyltransferase RsmA/KsgA/DIM1 (COG0030; EC 2.1.1.182): ECs_0056 (NP_308083.1, 273 aa), pO157p47 (NP_052654.1, 187 aa)
- RsmB, 16S rRNA C967 or C1407 C5-methylase, RsmB/RsmF family (COG0144; EC 2.1.1.176): ECs_2545 (NP_310572.3, 506 aa), ECs_4154 (NP_312181.2, 429 aa)
- RsmC, 16S rRNA G1207 or 23S rRNA G1835 methylase RsmC/RlmG (COG2813; EC 2.1.1.172;EC 2.1.1.174): ECs_3966 (NP_311993.2, 378 aa), ECs_5329 (NP_313356.1, 343 aa)
- RsmD, 16S rRNA G966 N2-methylase RsmD (COG0742; EC 2.1.1.171): ECs_4314 (NP_312341.1, 198 aa)
- RsmE, 16S rRNA U1498 N3-methylase RsmE (COG1385; EC 2.1.1.193): ECs_3822 (NP_311849.2, 243 aa)
- RsmG, 16S rRNA G527 N7-methylase RsmG (COG0357; EC 2.1.1.170): ECs_4682 (NP_312709.1, 207 aa)
- RmsH, 16S rRNA C1402 N4-methylase RsmH (COG0275; EC 2.1.1.199): ECs_0086 (NP_308113.1, 313 aa)
- RsmI, 16S rRNA C1402 (ribose-2'-O) methylase RsmI (COG0313; EC 2.1.1.198): ECs_4027 (NP_312054.1, 286 aa)
- RimM, 16S rRNA maturation factor RimM (COG0806): ECs_3471 (NP_311498.3, 182 aa)
- RsuA, 16S rRNA U516 or 23S rRNA U2605 pseudouridylate synthase RsuA (COG1187; EC 5.4.99.19): ECs_1607 (NP_309634.3, 217 aa), ECs_1841 (NP_309868.1, 290 aa), ECs_3075 (NP_311102.1, 231 aa), ECs_5005 (NP_313032.1, 290 aa)
- YbeY, 16S rRNA maturation RNase YbeY (COG0319): ECs_0697 (NP_308724.1, 155 aa)
- RlmE, 16S rRNA U1369 methylase RlmE/FtsJ (COG0293): ECs_4058 (NP_312085.1, 209 aa)
Not found in this genome: IMP4 (COG2136), Nop10 (COG2260), Tsr3 (COG2042), GAR1 (COG3277)
